# Chlorocyclohexane and chlorobenzene degradation - Musicola paradisiaca
KEGG pathway dda00361
Organism: Musicola paradisiaca (Prokaryotes > Bacteria > Enterobacteria > Musicola)
The steps and any description are KEGG's general ones. This genome's genes are matched to them by orthology.
Class: Metabolism > Xenobiotics biodegradation and metabolism

[Reactions]
  2,5-Dichloro-carboxymethylenebut-2-en-4-olide => 2,5-Dichloro-4-oxohex-2-enedioate. 2,5-Dichloro-carboxymethylenebut-2-en-4-olide + H2O <=> 2,5-Dichloro-4-oxohex-2-enedioate (R06835, EC 3.1.1.45). Catalysed by carboxymethylenebutenolidase: Dd703_0186.
  cis-2-Chloro-4-carboxymethylenebut-2-en-1,4-olide => 2-Chloromaleylacetate. cis-2-Chloro-4-carboxymethylenebut-2-en-1,4-olide + H2O <=> 2-Chloromaleylacetate (R05511, EC 3.1.1.45). Catalysed by carboxymethylenebutenolidase: Dd703_0186.
  trans-4-Carboxymethylenebut-2-en-4-olide => 2-Maleylacetate. trans-4-Carboxymethylenebut-2-en-4-olide + H2O <=> 2-Maleylacetate (R06838, EC 3.1.1.45). Catalysed by carboxymethylenebutenolidase: Dd703_0186.
  cis-4-Carboxymethylenebut-2-en-4-olide => 2-Maleylacetate. cis-4-Carboxymethylenebut-2-en-4-olide + H2O <=> 2-Maleylacetate (R03893, EC 3.1.1.45). Catalysed by carboxymethylenebutenolidase: Dd703_0186.
  Protoanemonin => cis-Acetylacrylate. Protoanemonin + H2O <=> cis-Acetylacrylate (R05510, EC 3.1.1.45). Catalysed by carboxymethylenebutenolidase: Dd703_0186.
  2,3,5-Trichlorodienelactone => 2,3,5-Trichloromaleylacetate. 2,3,5-Trichlorodienelactone + H2O <=> 2,3,5-Trichloromaleylacetate (R09136, EC 3.1.1.45). Catalysed by carboxymethylenebutenolidase: Dd703_0186.
